# Vitamin B6 metabolism - Capsella rubella (pink shepherd's-purse)
KEGG pathway crb00750
Organism: Capsella rubella (pink shepherd's-purse) (Eukaryotes > Plants > Eudicots > Mustard family)
Genes are placed on KEGG's reference pathway by orthology. The organism may not use every step.
Class: Metabolism > Metabolism of cofactors and vitamins

[Reactions]
- 2-Oxo-3-hydroxy-4-phosphobutanoate <=> O-Phospho-4-hydroxy-L-threonine. O-Phospho-4-hydroxy-L-threonine + 2-Oxoglutarate <=> 2-Oxo-3-hydroxy-4-phosphobutanoate + L-Glutamate (R05085, EC 2.6.1.52). Catalysed by phosphoserine aminotransferase: 17879729, 17892031.
- Pyridoxine phosphate => Pyridoxal phosphate. Pyridoxine phosphate + Oxygen <=> Hydrogen peroxide + Pyridoxal phosphate (R00278, EC 1.4.3.5). Catalysed by pyridoxamine 5'-phosphate oxidase: 17889000; pyridoxal 5'-phosphate synthase / NAD(P)H-hydrate epimerase: 17876048.
- D-Ribose 5-phosphate + D-Glyceraldehyde 3-phosphate + L-Glutamine => Pyridoxal phosphate. D-Ribose 5-phosphate + D-Glyceraldehyde 3-phosphate + L-Glutamine <=> Pyridoxal phosphate + L-Glutamate + 3 H2O + Orthophosphate (R10089, EC 4.3.3.6). Catalysed by pyridoxal 5'-phosphate synthase pdxS subunit: 17881905, 17888004, 17893645; pyridoxal 5'-phosphate synthase pdxT subunit: 17875026.
- O-Phospho-4-hydroxy-L-threonine => 4-Hydroxy-L-threonine. O-Phospho-4-hydroxy-L-threonine + H2O <=> 4-Hydroxy-L-threonine + Orthophosphate (R05086, EC 4.2.3.1). Catalysed by threonine synthase: 17890512, 17892423, 17896261.
- Pyridoxine <=> Pyridoxal. Pyridoxine + NADP+ <=> Pyridoxal + NADPH + H+ (R01708, EC 1.1.1.65). Catalysed by pyridoxine 4-dehydrogenase: 17876164.
- Pyridoxal => Pyridoxal phosphate. ATP + Pyridoxal <=> ADP + Pyridoxal phosphate (R00174, EC 2.7.1.35). Catalysed by pyridoxine kinase: 17880029.
- Pyridoxal phosphate => Pyridoxal. Pyridoxal phosphate + H2O <=> Pyridoxal + Orthophosphate (R00173, EC 3.1.3.74). Catalysed by pyridoxal phosphate phosphatase PHOSPHO2: 17879815, 17894237, 17899586.
- Pyridoxine <=> Pyridoxal. Pyridoxine + Oxygen <=> Pyridoxal + Hydrogen peroxide (R01711, EC 1.4.3.5). Catalysed by pyridoxamine 5'-phosphate oxidase: 17889000; pyridoxal 5'-phosphate synthase / NAD(P)H-hydrate epimerase: 17876048.
- Pyridoxine => Pyridoxine phosphate. ATP + Pyridoxine <=> ADP + Pyridoxine phosphate (R01909, EC 2.7.1.35). Catalysed by pyridoxine kinase: 17880029.
- Pyridoxine phosphate => Pyridoxine. Pyridoxine + Orthophosphate <=> Pyridoxine phosphate + H2O (R01911, EC 3.1.3.74). Catalysed by pyridoxal phosphate phosphatase PHOSPHO2: 17879815, 17894237, 17899586.
- Pyridoxamine phosphate => Pyridoxal phosphate. Pyridoxamine phosphate + H2O + Oxygen <=> Pyridoxal phosphate + Ammonia + Hydrogen peroxide (R00277, EC 1.4.3.5). Catalysed by pyridoxamine 5'-phosphate oxidase: 17889000; pyridoxal 5'-phosphate synthase / NAD(P)H-hydrate epimerase: 17876048.
- Pyridoxamine <=> Pyridoxal. Pyridoxamine + H2O + Oxygen <=> Pyridoxal + Ammonia + Hydrogen peroxide (R01710, EC 1.4.3.5). Catalysed by pyridoxamine 5'-phosphate oxidase: 17889000; pyridoxal 5'-phosphate synthase / NAD(P)H-hydrate epimerase: 17876048.
- Pyridoxamine => Pyridoxamine phosphate. ATP + Pyridoxamine <=> ADP + Pyridoxamine phosphate (R02493, EC 2.7.1.35). Catalysed by pyridoxine kinase: 17880029.
- Pyridoxamine phosphate => Pyridoxamine. Pyridoxamine + Orthophosphate <=> Pyridoxamine phosphate + H2O (R02494, EC 3.1.3.74). Catalysed by pyridoxal phosphate phosphatase PHOSPHO2: 17879815, 17894237, 17899586.

[Modules complete in this genome]
- Pyridoxal phosphate biosynthesis, R5P + glyceraldehyde-3P + glutamine => pyridoxal-P (M00916)
